Organism: Lebetimonas natsushimae. Proteins placed by automatic annotation (unreviewed entries).

Member: enoyl-[acyl-carrier-protein] reductase (NADH) (EC 1.3.1.9). Genes: LNAT_P1060 (A0A292YEY9)
  a 2,3-saturated acyl-[ACP] + NAD(+) = a (2E)-enoyl-[ACP] + NADH + H(+) [RHEA:10240]
Member: beta-ketoacyl-[acyl-carrier-protein] synthase III (EC 2.3.1.180). Genes: fabH (LNAT_P0390, A0A292YCM8)
  malonyl-[ACP] + acetyl-CoA + H(+) = 3-oxobutanoyl-[ACP] + CO2 + CoA [RHEA:12080]
Member: 3-oxoacyl-[acyl-carrier-protein] reductase (EC 1.1.1.100). Genes: LNAT_P0455 (A0A292YCS8)
  a (3R)-hydroxyacyl-[ACP] + NADP(+) = a 3-oxoacyl-[ACP] + NADPH + H(+) [RHEA:17397]
Member: beta-ketoacyl-[acyl-carrier-protein] synthase I (EC 2.3.1.41); beta-ketoacyl-[acyl-carrier-protein] synthase II (EC 2.3.1.179). Genes: LNAT_P1073 (A0A292YEP1)
  a fatty acyl-[ACP] + malonyl-[ACP] + H(+) = a 3-oxoacyl-[ACP] + holo-[ACP] + CO2 [RHEA:22836]
  (9Z)-hexadecenoyl-[ACP] + malonyl-[ACP] + H(+) = 3-oxo-(11Z)-octadecenoyl-[ACP] + holo-[ACP] + CO2 [RHEA:55040]
Other members. Genes: LNAT_P0015 (A0A292YBA9), acpP (LNAT_P1072, A0A292YFF3)

Pathway: fatty acid biosynthesis (lipid metabolism) in Lebetimonas natsushimae.
